Gluconeogenesis in Plasmodium reichenowi

Class: Carbohydrate biosynthesis. Proteins placed by automatic annotation (unreviewed entries).

Member: triose-phosphate isomerase (EC 5.3.1.1). Genes: PRCDC_0318100 (A0A060RNR5), TIM (PRCDC_1439200, A0A060RZZ7)
  D-glyceraldehyde 3-phosphate = dihydroxyacetone phosphate [RHEA:18585]
Member: phosphoenolpyruvate carboxykinase (ATP) (EC 4.1.1.49). Genes: PEPCK (PRCDC_1341800, A0A060S3C3)
  oxaloacetate + ATP = phosphoenolpyruvate + ADP + CO2 [RHEA:18617]
